A KEGG organism pathway
Organism: Mycolicibacterium anyangense (Prokaryotes > Bacteria > Actinomycetota > Mycolicibacterium)
Projected from a reference pathway through KEGG orthologs, so not all of it need apply to this organism.

Reaction sequence 1:
1) Sulfate <=> Adenylyl sulfate. ATP + Sulfate <=> Diphosphate + Adenylyl sulfate (R00529, EC 2.7.7.4). Catalysed by bifunctional enzyme CysN/CysC: cysNC (MANY_23630); sulfate adenylyltransferase subunit 2: cysD (MANY_23640).
2) Adenylyl sulfate => 3'-Phosphoadenylyl sulfate. ATP + Adenylyl sulfate <=> ADP + 3'-Phosphoadenylyl sulfate (R00509, EC 2.7.1.25). Catalysed by bifunctional enzyme CysN/CysC: cysNC.
3) 3'-Phosphoadenylyl sulfate => Sulfite. Thioredoxin + 3'-Phosphoadenylyl sulfate <=> Thioredoxin disulfide + Sulfite + Adenosine 3',5'-bisphosphate (R02021, EC 1.8.4.8). Catalysed by phosphoadenosine phosphosulfate reductase: cysH (MANY_19970).
4) Sulfite <=> Hydrogen sulfide. Hydrogen sulfide + 3 NADP+ + 3 H2O <=> Sulfite + 3 NADPH + 3 H+ (R00858, EC 1.8.1.2). Catalysed by sulfite reductase (NADPH) flavoprotein alpha-component: MANY_11310. Alternatively: Hydrogen sulfide + 6 Oxidized ferredoxin + 3 H2O <=> Sulfite + 6 Reduced ferredoxin + 6 H+ (R00859, EC 1.8.7.1). Catalysed by sulfite reductase (ferredoxin): MANY_19960.

Further reactions:
  O-Acetyl-L-serine + Hydrogen sulfide => L-Cysteine. O-Acetyl-L-serine + Hydrogen sulfide <=> L-Cysteine + Acetate (R00897, EC 2.5.1.47). Catalysed by cysteine synthase: MANY_34480.
  3'-Phosphoadenylyl sulfate => Adenylyl sulfate. 3'-Phosphoadenylyl sulfate + H2O <=> Adenylyl sulfate + Orthophosphate (R00508, EC 3.1.3.7). Catalysed by 3'(2'), 5'-bisphosphate nucleotidase: MANY_17500, MANY_23620; bifunctional oligoribonuclease and PAP phosphatase NrnA: MANY_06130.
  O-Succinyl-L-homoserine + Hydrogen sulfide => Succinate + L-Homocysteine. O-Succinyl-L-homoserine + Hydrogen sulfide <=> L-Homocysteine + Succinate (R01288, EC 2.5.1.48, 2.5.1.-). Catalysed by cystathionine gamma-synthase: MANY_27270; O-succinylhomoserine sulfhydrylase: metZ (MANY_45890).
  Hydrogen sulfide => Polysulfide. n Hydrogen sulfide + n Quinone <=> Polysulfide + n Hydroquinone (R10152, EC 1.8.5.4). Catalysed by sulfide:quinone oxidoreductase: MANY_42380.
  Methanethiol => Dimethyl sulfide. S-Adenosyl-L-methionine + Methanethiol <=> S-Adenosyl-L-homocysteine + Dimethyl sulfide (R11546, EC 2.1.1.334). Catalysed by methanethiol S-methyltransferase: MANY_28770.
  Thiosulfate => Sulfite. Thiosulfate + Cyanide ion <=> Sulfite + Thiocyanate (R01931, EC 2.8.1.1). Catalysed by thiosulfate/3-mercaptopyruvate sulfurtransferase: MANY_05650, MANY_12900, MANY_31170, sseA (MANY_52500).
  L-Homoserine => O-Succinyl-L-homoserine. Succinyl-CoA + L-Homoserine <=> CoA + O-Succinyl-L-homoserine (R01777, EC 2.3.1.46). Catalysed by homoserine O-acetyltransferase/O-succinyltransferase: metX (MANY_51410).
  Alkanesulfonate => Sulfite. Alkanesulfonate + Reduced FMN + Oxygen <=> Aldehyde + FMN + Sulfite + H2O (R07210, EC 1.14.14.5). Catalysed by alkanesulfonate monooxygenase: MANY_12370, MANY_14540, MANY_17060, MANY_20110.
  Dimethyl sulfone => Methanesulfonic acid. Dimethyl sulfone + 2 Reduced FMN + 2 Oxygen <=> Methanesulfonic acid + Formaldehyde + 2 FMN + 2 H2O (R10203, EC 1.14.14.35). Catalysed by dimethylsulfone monooxygenase: MANY_29250.
  Methanesulfonic acid => Sulfite. Methanesulfonic acid + NADH + H+ + Oxygen <=> Formaldehyde + NAD+ + Sulfite + H2O (R09513, EC 1.14.13.111). Catalysed by toluene monooxygenase system ferredoxin subunit: MANY_23690.
  Methanesulfonic acid => Sulfite. Methanesulfonic acid + Reduced FMN + Oxygen <=> FMN + Sulfite + H2O + Formaldehyde (R10206, EC 1.14.14.34, 1.14.14.5). Catalysed by alkanesulfonate monooxygenase: MANY_12370, MANY_14540, MANY_17060, MANY_20110.

Other genes on the map:
  MANY_20020: sulfate ABC transporter substrate-binding protein [K23163]
  cysT (MANY_20010): sulfate ABC transporter permease subunit CysT [K02046]
  cysW (MANY_20000): sulfate ABC transporter permease subunit CysW [K02047]
  cysA (MANY_19990): sulfate/thiosulfate import ATP-binding protein CysA [K02045; EC 7.3.2.3]
  MANY_42660: glycine/betaine ABC transporter substrate-binding protein [K15551]
  MANY_42650: putative ABC transporter, permease protein [K15552]
  MANY_42670: putative ABC transporter, ATP-binding protein [K10831; EC 7.6.2.7]
  MANY_12360: ABC transporter substrate-binding protein [K15553]
  MANY_12340: ABC transporter permease [K15554]
  ssuB (MANY_12350): aliphatic sulfonates import ATP-binding protein SsuB [K15555; EC 7.6.2.14]

This pathway is Sulfur metabolism - Mycolicibacterium anyangense.
KEGG pathway many00920
Class: Metabolism > Energy metabolism

Sulfur is an essential element for life and the metabolism of organic sulfur compounds plays an important role in the global sulfur cycle. Sulfur occurs in various oxidation states ranging from +6 in sulfate to -2 in sulfide (H2S). Sulfate reduction can occur in both an energy consuming assimilatory pathway and an energy producing dissimilatory pathway. The assimilatory pathway, which is found in a wide range of organisms, produces reduced sulfur compounds for the biosynthesis of S-containing amino acids and does not lead to direct excretion of sulfide. In the dissimilatory pathway, which is restricted to obligatory anaerobic bacterial and archaeal lineages, sulfate (or sulfur) is the terminal electron acceptor of the respiratory chain producing large quantities of inorganic sulfide. Both pathways start from the activation of sulfate by reaction with ATP to form adenylyl sulfate (APS). In the assimilatory pathway APS is converted to 3'-phosphoadenylyl sulfate (PAPS) and then reduced to sulfite, and sulfite is further reduced to sulfide by the assimilatory sulfite reductase. In the dissimilatory pathway APS is directly reduced to sulfite, and sulfite is further reduced to sulfide by the dissimilatory sulfite reductase. The capacity for oxidation of sulfur is quite widespread among bacteria and archaea, comprising phototrophs and chemolithoautotrophs. The SOX (sulfur-oxidation) system is a well-known sulfur oxidation pathway and is found in both photosynthetic and non-photosynthetic sulfur-oxidizing bacteria. Green sulfur bacteria and purple sulfur bacteria carry out anoxygenic photosynthesis with reduced sulfur compounds such as sulfide and elemental sulfur, as well as thiosulfate (in some species with the SOX system), as the electron donor for photoautotrophic growth. In some chemolithoautotrophic sulfur oxidizers (such as Thiobacillus denitrificans), it has been suggested that dissimilatory sulfur reduction enzymes operate in the reverse direction, forming a sulfur oxidation pathway from sulfite to APS and then to sulfate.

Modules complete in this genome:
  Assimilatory sulfate reduction, sulfate => H2S (M00176)
